KDO(2)-lipid A biosynthesis in Mesorhizobium alhagi CCNWXJ12-2

Class: Glycolipid biosynthesis. Proteins placed by automatic annotation (unreviewed entries).

Other members. Genes: acpP (MAXJ12_12102, H0HQJ0), MAXJ12_16171 (H0HSU3)
